CDP-diacylglycerol biosynthesis in Algoriphagus zhangzhouensis

Class: Phospholipid metabolism. Proteins placed by automatic annotation (unreviewed entries).

Sub-pathway: CDP-diacylglycerol from sn-glycerol 3-phosphate
Step 3 of 3: phosphatidate cytidylyltransferase (EC 2.7.7.41). Genes: SAMN04488108_1349 (A0A1M7Z9G4)
  a 1,2-diacyl-sn-glycero-3-phosphate + CTP + H(+) = a CDP-1,2-diacyl-sn-glycerol + diphosphate [RHEA:16229]
